Cell wall organisation > hemicellulose > xyloglucan > modification and degradation > xyloglucan O-acetyltransferase (AXY4)
Punica granatum, MapMan bin assignment (PLAZA 5.0)

Identifier: 21.2.1.2.2
Parent bin: Cell wall organisation > hemicellulose > xyloglucan > modification and degradation

Genes assigned to this bin (2):
- PGR102G0695
- PGR102G0772
